Organism: Lophiostoma macrostomum CBS 122681. Proteins placed by automatic annotation (unreviewed entries).

Sub-pathway: 5-amino-1-(5-phospho-D-ribosyl)imidazole from N(2)-formyl-N(1)-(5-phospho-D-ribosyl)glycinamide
Step 1 of 2: phosphoribosylformylglycinamidine synthase (EC 6.3.5.3). Genes: K491DRAFT_757067 (A0A6A6TE45)
  N(2)-formyl-N(1)-(5-phospho-beta-D-ribosyl)glycinamide + L-glutamine + ATP + H2O = 2-formamido-N(1)-(5-O-phospho-beta-D-ribosyl)acetamidine + L-glutamate + ADP + phosphate + H(+) [RHEA:17129]
Step 2 of 2: phosphoribosylformylglycinamidine cyclo-ligase (EC 6.3.3.1). Genes: K491DRAFT_602313 (A0A6A6T1T5)
  2-formamido-N(1)-(5-O-phospho-beta-D-ribosyl)acetamidine + ATP = 5-amino-1-(5-phospho-beta-D-ribosyl)imidazole + ADP + phosphate + H(+) [RHEA:23032]

Sub-pathway: 5-amino-1-(5-phospho-D-ribosyl)imidazole-4-carboxylate from 5-amino-1-(5-phospho-D-ribosyl)imidazole (carboxylase route)
Step 1 of 1: phosphoribosylaminoimidazole carboxylase (EC 4.1.1.21). Genes: K491DRAFT_673642 (A0A6A6TRC3)
  5-amino-1-(5-phospho-D-ribosyl)imidazole-4-carboxylate + H(+) = 5-amino-1-(5-phospho-beta-D-ribosyl)imidazole + CO2 [RHEA:10792]

Sub-pathway: IMP from 5-formamido-1-(5-phospho-D-ribosyl)imidazole-4-carboxamide
Step 1 of 1: IMP cyclohydrolase (EC 3.5.4.10); phosphoribosylaminoimidazolecarboxamide formyltransferase (EC 2.1.2.3). Genes: K491DRAFT_649896 (A0A6A6TNT4)
  IMP + H2O = 5-formamido-1-(5-phospho-D-ribosyl)imidazole-4-carboxamide [RHEA:18445]
  (6R)-10-formyltetrahydrofolate + 5-amino-1-(5-phospho-beta-D-ribosyl)imidazole-4-carboxamide = 5-formamido-1-(5-phospho-D-ribosyl)imidazole-4-carboxamide + (6S)-5,6,7,8-tetrahydrofolate [RHEA:22192]

Not placed at a step:
Member: homoserine kinase (EC 2.7.1.39). Genes: K491DRAFT_764629 (A0A6A6TSW6)
  L-homoserine + ATP = O-phospho-L-homoserine + ADP + H(+) [RHEA:13985]
Other members. Genes: K491DRAFT_159145 (A0A6A6SQM1), K491DRAFT_769165 (A0A6A6T1T2)

Pathway: IMP biosynthesis via de novo pathway (purine metabolism) in Lophiostoma macrostomum CBS 122681.
